Murein Recycling in Psychromonas arctica DSM 14288
Subsystem of EMBL GEMs Psychromonas arctica DSM 14288, a genome-scale metabolic model of Psychromonas arctica DSM 14288. It holds 30 reactions and 24 genes.
The model file names no subsystems; reactions are grouped by the subsystem or pathway that their identifiers have in BiGG, VMH, KEGG or MetaCyc, so a group may be only a fragment of its pathway.

- L-alanine-D-glutamate ⇌ L-alanine-L-glutamate in the cytosol. L-alanyl-gamma-glutamate epimerase (EC 5.1.1.20), encoded by WP_028868438.1.
- L-alanine-L-glutamate + H2O → L-Alanine + L-Glutamate in the cytosol. L-alanyl-gamma-L-glutamate peptidase (EC 3.4.13.18), encoded by WP_028869865.1.
- H2O + Two disacharide linked murein units, tripeptide crosslinked tetrapeptide (A2pm->D-ala) (middle of chain) → Two linked disacharide tetrapeptide and tripeptide murein units (uncrosslinked, middle of chain) in the periplasm. Murein D,D-endopeptidase (murein3px4p) (periplasm), encoded by WP_028869084.1.
- Two linked disacharide tetrapeptide and tripeptide murein units (uncrosslinked, middle of chain) → N-Acetyl-D-glucosamine(anhydrous)N-Acetylmuramyl-tripeptide + N-Acetyl-D-glucosamine(anhydrous)N-Acetylmuramyl-tetrapeptide in the periplasm. Murein lytic transglycosylase (murein4p3p) (periplasm), encoded by WP_028867341.1 or WP_028867376.1 or WP_028870414.1 or WP_037072156.1 or WP_051369127.1 or WP_051369161.1.
- N-Acetyl-D-glucosamine(anhydrous)N-Acetylmuramyl-tripeptide + H2O → L-alanine-D-glutamate-meso-2,6-diaminoheptanedioate + N-Acetyl-D-glucosamine(anhydrous)N-Acetylmuramic acid in the periplasm. N-Acetyl-D-glucosamine(anhydrous)N-Acetylmuramyl-tripeptide amidase (periplasm), encoded by WP_051369156.1.
- ATP [cytosol] + H2O [cytosol] + L-alanine-D-glutamate-meso-2,6-diaminoheptanedioate [periplasm] → L-alanine-D-glutamate-meso-2,6-diaminoheptanedioate [cytosol] + ADP [cytosol] + H+ [cytosol] + Phosphate [cytosol]. Tripeptide (LalaDgluMdap) transport via ABC system (periplasm), encoded by WP_028869978.1 and WP_028869979.1 and WP_028869980.1 and WP_028869981.1 and WP_051369249.1.
- L-alanine-D-glutamate-meso-2,6-diaminoheptanedioate + ATP + UDP-N-acetylmuramate → ADP + H+ + Phosphate + UDP-N-acetylmuramoyl-L-alanyl-D-gamma-glutamyl-meso-2,6-diaminopimelate in the cytosol. UDP-N-acetylmuramate:L-alanyl-gamma-D-glutamyl-meso-diaminopimelate ligase, encoded by WP_028868079.1.
- N-Acetyl-D-glucosamine(anhydrous)N-Acetylmuramic acid [periplasm] + H+ [periplasm] → N-Acetyl-D-glucosamine(anhydrous)N-Acetylmuramic acid [cytosol] + H+ [cytosol]. GlcNAc-anhMurNAc transport in via proton symport (periplasm), encoded by WP_037072058.1.
- N-Acetyl-D-glucosamine(anhydrous)N-Acetylmuramic acid + H2O → N-Acetyl-D-glucosamine + 1,6-anhydrous-N-Acetylmuramate in the cytosol. N-Acetyl-D-glucosamine(anhydrous)N-Acetylmuramyl beta -1,4-N-acetylglucosaminidase, encoded by WP_028870129.1.
- N-Acetyl-D-glucosamine + ATP → N-Acetyl-D-glucosamine 6-phosphate + ADP + H+ in the cytosol. N-acetylglucosamine kinase (EC 2.7.1.59), no gene assigned.
- 1,6-anhydrous-N-Acetylmuramate + ATP + H2O → N-acetylmuramate 6-phosphate + ADP + H+ in the cytosol. 1,6-anhydrous-N-Acetylmuramate kinase, encoded by WP_084296271.1.
- N-Acetyl-D-glucosamine(anhydrous)N-Acetylmuramyl-tripeptide [periplasm] + H+ [periplasm] → N-Acetyl-D-glucosamine(anhydrous)N-Acetylmuramyl-tripeptide [cytosol] + H+ [cytosol]. GlcNAc-anhMurNAc tripeptide transport in via proton symport (periplasm), encoded by WP_037072058.1.
- N-Acetyl-D-glucosamine(anhydrous)N-Acetylmuramyl-tripeptide + H2O → L-alanine-D-glutamate-meso-2,6-diaminoheptanedioate + N-Acetyl-D-glucosamine(anhydrous)N-Acetylmuramic acid in the cytosol. N-Acetyl-D-glucosamine(anhydrous)N-Acetylmuramyl-tripeptide amidase, encoded by WP_051368933.1.
- N-Acetyl-D-glucosamine(anhydrous)N-Acetylmuramyl-tripeptide + H2O → N-Acetyl-D-glucosamine + 1,6-anhydrous-N-Acetylmuramyl-tripeptide in the cytosol. N-Acetyl-D-glucosamine(anhydrous)N-Acetylmuramyl-tripeptide beta -1,4-N-acetylglucosaminidase, encoded by WP_028870129.1.
- 1,6-anhydrous-N-Acetylmuramyl-tripeptide + H2O → L-alanine-D-glutamate-meso-2,6-diaminoheptanedioate + 1,6-anhydrous-N-Acetylmuramate in the cytosol. Anhydrous-N-Acetylmuramyl-tripeptide amidase, encoded by WP_051368933.1.
- N-Acetyl-D-glucosamine(anhydrous)N-Acetylmuramyl-tetrapeptide + H2O → L-alanine-D-glutamate-meso-2,6-diaminoheptanedioate-D-alanine + N-Acetyl-D-glucosamine(anhydrous)N-Acetylmuramic acid in the periplasm. N-Acetyl-D-glucosamine(anhydrous)N-Acetylmuramyl-tetrapeptide amidase (periplasm), encoded by WP_051369156.1.
- ATP [cytosol] + H2O [cytosol] + L-alanine-D-glutamate-meso-2,6-diaminoheptanedioate-D-alanine [periplasm] → L-alanine-D-glutamate-meso-2,6-diaminoheptanedioate-D-alanine [cytosol] + ADP [cytosol] + H+ [cytosol] + Phosphate [cytosol]. Tetrapeptide (LalaDgluMdapDala) transport via ABC system (periplasm), encoded by WP_028869978.1 and WP_028869979.1 and WP_028869980.1 and WP_028869981.1 and WP_051369249.1.
- L-alanine-D-glutamate-meso-2,6-diaminoheptanedioate-D-alanine + ATP + UDP-N-acetylmuramate → ADP + H+ + Phosphate + UDP-N-acetylmuramoyl-L-alanyl-D-gamma-glutamyl-meso-2,6-diaminopimelate-D-alanine in the cytosol. UDP-N-acetylmuramate:L-alanyl-gamma-D-glutamyl-meso-diaminopimelate-D-alanine ligase, encoded by WP_028868079.1.
- H2O + UDP-N-acetylmuramoyl-L-alanyl-D-gamma-glutamyl-meso-2,6-diaminopimelate-D-alanine → D-Alanine + UDP-N-acetylmuramoyl-L-alanyl-D-gamma-glutamyl-meso-2,6-diaminopimelate in the cytosol. UDP-N-acetylmuramoyl-L-alanyl-D-gamma-glutamyl-meso-2,6-diaminopimelate-D-alanine L,D-carboxypeptidase, no gene assigned.
- N-Acetyl-D-glucosamine(anhydrous)N-Acetylmuramyl-tetrapeptide [periplasm] + H+ [periplasm] → N-Acetyl-D-glucosamine(anhydrous)N-Acetylmuramyl-tetrapeptide [cytosol] + H+ [cytosol]. GlcNAc-anhMurNAc tetrapeptide transport in via proton symport (periplasm), encoded by WP_037072058.1.
- N-Acetyl-D-glucosamine(anhydrous)N-Acetylmuramyl-tetrapeptide + H2O → L-alanine-D-glutamate-meso-2,6-diaminoheptanedioate-D-alanine + N-Acetyl-D-glucosamine(anhydrous)N-Acetylmuramic acid in the cytosol. N-Acetyl-D-glucosamine(anhydrous)N-Acetylmuramyl-tetrapeptide amidase, encoded by WP_051368933.1.
- N-Acetyl-D-glucosamine(anhydrous)N-Acetylmuramyl-tetrapeptide + H2O → N-Acetyl-D-glucosamine + 1,6-anhydrous-N-Acetylmuramyl-tetrapeptide in the cytosol. N-Acetyl-D-glucosamine(anhydrous)N-Acetylmuramyl-tetrapeptide beta -1,4-N-acetylglucosaminidase, encoded by WP_028870129.1.
- 1,6-anhydrous-N-Acetylmuramyl-tetrapeptide + H2O → L-alanine-D-glutamate-meso-2,6-diaminoheptanedioate-D-alanine + 1,6-anhydrous-N-Acetylmuramate in the cytosol. Anhydrous-N-Acetylmuramyl-tetrapeptide amidase, encoded by WP_051368933.1.
- H2O + Two disacharide linked murein units, pentapeptide crosslinked tetrapeptide (A2pm->D-ala) (middle of chain) → Two linked disacharide pentapeptide and tetrapeptide murein units (uncrosslinked, middle of chain) in the periplasm. Murein D,D-endopeptidase (murein5px4p) (periplasm), encoded by WP_028869084.1.
- H2O + Three disacharide linked murein units (tetrapeptide crosslinked tetrapeptide (A2pm->D-ala) & tetrapeptide corsslinked tetrapeptide (A2pm->D-ala)) (middle of chain) → Three disacharide linked murein units (tetrapeptide crosslinked tetrapeptide (A2pm->D-ala), one uncrosslinked tetrapaptide) (middle of chain) in the periplasm. Murein D,D-endopeptidase (murein4px4px4p) (periplasm), encoded by WP_028869084.1.
- Three disacharide linked murein units (tetrapeptide crosslinked tetrapeptide (A2pm->D-ala), one uncrosslinked tetrapaptide) (middle of chain) → N-Acetyl-D-glucosamine(anhydrous)N-Acetylmuramyl-tetrapeptide + Two disacharide linked murein units, tetrapeptide corsslinked tetrapeptide (A2pm->D-ala) (middle of chain) in the periplasm. Murein lytic transglycosylase (murein4px4p4p) (periplasm), encoded by WP_028867341.1 or WP_028867376.1 or WP_028870414.1 or WP_037072156.1 or WP_051369127.1 or WP_051369161.1.
- H2O + Two disacharide linked murein units, tetrapeptide corsslinked tetrapeptide (A2pm->D-ala) (middle of chain) → Two linked disacharide tetrapeptide murein units (uncrosslinked, middle of chain) in the periplasm. Murein D,D-endopeptidase (murein4px4p) (periplasm), encoded by WP_028869084.1.
- Two linked disacharide tetrapeptide murein units (uncrosslinked, middle of chain) → 2 N-Acetyl-D-glucosamine(anhydrous)N-Acetylmuramyl-tetrapeptide in the periplasm. Murein lytic transglycosylase (murein4p4p) (periplasm), encoded by WP_028867341.1 or WP_028867376.1 or WP_028870414.1 or WP_037072156.1 or WP_051369127.1 or WP_051369161.1.
- H2O + Two disacharide linked murein units, pentapeptide corsslinked tripeptide (A2pm->A2pm) (middle of chain) → Two linked disacharide pentapeptide and tripeptide murein units (uncrosslinked, middle of chain) in the periplasm. Murein L,D-endopeptidase (murein5px3p) (periplasm), encoded by WP_028868474.1 or WP_028870134.1 or WP_028870395.1 or WP_051369225.1.
- Two linked disacharide tripeptide murein units (uncrosslinked, middle of chain) → 2 N-Acetyl-D-glucosamine(anhydrous)N-Acetylmuramyl-tripeptide in the periplasm. Murein lytic transglycosylase (murein3p3p) (periplasm), encoded by WP_028867341.1 or WP_028867376.1 or WP_028870414.1 or WP_037072156.1 or WP_051369127.1 or WP_051369161.1.